Organism: Acidobacterium capsulatum ATCC 51196, genome GCF_000022565.1 (Acidobacteriota); 11 of 14 orthologous groups of one pathway present.

- GlnS, Glutamyl-tRNA synthetase (COG0008; EC 6.1.1.17): ACP_RS07755 (WP_015896741.1, 481 aa), ACP_RS08695 (WP_015896935.1, 287 aa), ACP_RS13830 (WP_015897964.1, 501 aa)
  tRNA(Glu) + L-glutamate + ATP = L-glutamyl-tRNA(Glu) + AMP + diphosphate
- HemA, Glutamyl-tRNA reductase (COG0373; EC 1.2.1.70): ACP_RS03415 (WP_015895885.1, 477 aa)
  (S)-4-amino-5-oxopentanoate + tRNA(Glu) + NADP(+) = L-glutamyl-tRNA(Glu) + NADPH + H(+)
- HemL, Glutamate-1-semialdehyde aminotransferase (COG0001; EC 5.4.3.8): ACP_RS05515 (WP_169305925.1, 3017 aa), ACP_RS09900 (WP_238525526.1, 435 aa)
  (S)-4-amino-5-oxopentanoate = 5-aminolevulinate
- HemB, Delta-aminolevulinic acid dehydratase (porphobilinogen synthase) (COG0113; EC 4.2.1.24): ACP_RS10425 (WP_015897285.1, 329 aa)
  2 5-aminolevulinate = porphobilinogen + 2 H2O + H(+)
- HemC, Porphobilinogen deaminase (COG0181; EC 2.5.1.61): ACP_RS03410 (WP_041839238.1, 311 aa)
  4 porphobilinogen + H2O = hydroxymethylbilane + 4 NH4(+)
- HemD, Uroporphyrinogen-III synthase (COG1587; EC 4.2.1.75): ACP_RS03405 (WP_015895883.1, 275 aa)
  hydroxymethylbilane = uroporphyrinogen III + H2O
- HemE, Uroporphyrinogen-III decarboxylase (COG0407; EC 4.1.1.37): ACP_RS11570 (WP_238525545.1, 360 aa)
  uroporphyrinogen III + 4 H(+) = coproporphyrinogen III + 4 CO2
- HemN, Coproporphyrinogen III oxidase, SAM-dependent (COG0635; EC 1.3.98.3): ACP_RS16710 (WP_015898519.1, 392 aa)
  coproporphyrinogen III + 2 S-adenosyl-L-methionine = protoporphyrinogen IX + 2 5'-deoxyadenosine + 2 L-methionine + 2 CO2
- HemY, Protoporphyrinogen IX oxidase (COG1232; EC 1.3.3.4): ACP_RS03865 (WP_015895974.1, 525 aa), ACP_RS11580 (WP_015897518.1, 469 aa), ACP_RS12825 (WP_015897757.1, 475 aa)
  protoporphyrinogen IX + 3 O2 = protoporphyrin IX + 3 H2O2
- HemH, Protoheme ferro-lyase (ferrochelatase) (COG0276; EC 4.99.1.1): ACP_RS11575 (WP_015897517.1, 325 aa)
- CysG2, Siroheme synthase (precorrin-2 oxidase/ferrochelatase domain) (COG1648; EC 1.3.1.76): ACP_RS14365 (WP_015898067.1, 217 aa)
  precorrin-2 + NAD(+) = sirohydrochlorin + NADH + 2 H(+)
Not found in this genome: HemF (COG0408), FldA (COG0716), HemJ (COG1981)

Pathway or system: Heme biosynthesis.
